A KEGG organism pathway
Organism: Fructilactobacillus fructivorans (Prokaryotes > Bacteria > Bacilli > Fructilactobacillus)
Projected from a reference pathway through KEGG orthologs, so not all of it need apply to this organism.

[Reactions]
  3-Hydroxyanthranilate => Cinnavalininate. 2 3-Hydroxyanthranilate + 4 Oxygen <=> Cinnavalininate + 2 Superoxide + 2 Hydrogen peroxide + 2 H+ (R02670, EC 1.11.1.6). Catalysed by catalase: LF543_05515.
  (S)-3-Hydroxybutanoyl-CoA => Acetoacetyl-CoA. (S)-3-Hydroxybutanoyl-CoA + NAD+ <=> Acetoacetyl-CoA + NADH + H+ (R01975, EC 1.1.1.35). Catalysed by 3-hydroxyacyl-CoA dehydrogenase: LF543_05005.
  Acetoacetyl-CoA => Acetyl-CoA. 2 Acetyl-CoA <=> CoA + Acetoacetyl-CoA (R00238, EC 2.3.1.9). Catalysed by acetyl-CoA C-acetyltransferase: LF543_06525.

Name of this pathway: Tryptophan metabolism - Fructilactobacillus fructivorans
KEGG pathway lfv00380
Class: Metabolism > Amino acid metabolism
